Pyrimidine metabolism in Candidatus Pantoea carbekii
Subsystem of KBase model GCF_000478905.1, a genome-scale metabolic model of Candidatus Pantoea carbekii. It holds 26 reactions and 21 genes.
The model file names no subsystems; reactions are grouped by the subsystem or pathway that their identifiers have in BiGG, VMH, KEGG or MetaCyc, so a group may be only a fragment of its pathway.

- ATP + CMP + H+ <=> ADP + CDP in the cytosol. ATP:CMP phosphotransferase (EC 2.7.4.14, 2.7.4.25), encoded by HHS_RS03655.
- CDP + trdrd => H2O + dCDP + trdox in the cytosol. 2'-Deoxycytidine diphosphate:oxidized-thioredoxin 2'-oxidoreductase (EC 1.17.4.1), encoded by HHS_RS02805 or HHS_RS02810.
- ATP + dCDP <=> ADP + dCTP in the cytosol. ATP:dCDP phosphotransferase (EC 2.7.4.6), encoded by HHS_RS02070.
- H2O + H+ + dCTP => NH3 + dUTP in the cytosol. dCTP aminohydrolase (EC 3.5.4.13), encoded by HHS_RS02860.
- ATP + dUDP <=> ADP + dUTP in the cytosol. ATP:dUDP phosphotransferase (EC 2.7.4.6), encoded by HHS_RS02070.
- H2O + dUTP => PPi + 2 H+ + dUMP in the cytosol. dUTP nucleotidohydrolase (EC 3.6.1.19, 3.6.1.23), encoded by HHS_RS00460.
- 5-10-Methylenetetrahydrofolate + dUMP => dTMP + Dihydrofolate in the cytosol. 5,10-Methylenetetrahydrofolate:dUMP C-methyltransferase (EC 2.1.1.45), encoded by HHS_RS00795.
- ATP + H+ + dTMP <=> ADP + dTDP in the cytosol. ATP:dTMP phosphotransferase (EC 2.7.4.12, 2.7.4.13, 2.7.4.9), encoded by HHS_RS03465.
- ATP + dTDP <=> ADP + TTP in the cytosol. ATP:dTDP phosphotransferase (EC 2.7.4.6), encoded by HHS_RS02070.
- ATP + H+ + dCMP <=> ADP + dCDP in the cytosol. ATP:dCMP phosphotransferase (EC 2.7.4.14, 2.7.4.25), encoded by HHS_RS03655.
- NADPH + H+ + trdox <=> NADP + trdrd in the cytosol. NADPH:oxidized-thioredoxin oxidoreductase (EC 1.6.4.5, 1.8.1.9), encoded by HHS_RS03690.
- UDP + trdrd => H2O + dUDP + trdox in the cytosol. 2'-Deoxyuridine 5'-diphosphate:oxidized-thioredoxin 2'-oxidoreductase (EC 1.17.4.1), encoded by HHS_RS02805 or HHS_RS02810.
- ATP + CDP <=> ADP + CTP in the cytosol. ATP:CDP phosphotransferase (EC 2.7.4.6), encoded by HHS_RS02070.
- ATP + NH3 + UTP <=> ADP + Phosphate + CTP + 2 H+ in the cytosol. UTP:ammonia ligase(ADP-forming) (EC 6.3.4.2), encoded by HHS_RS00845.
- H2O + CTP + H+ => NH3 + UTP in the cytosol. CTP aminohydrolase (EC 3.5.4.13), encoded by HHS_RS02860.
- H2O + ATP + L-Glutamine + UTP => ADP + Phosphate + L-Glutamate + CTP + 2 H+ in the cytosol. UTP:L-glutamine amido-ligase (ADP-forming) (EC 6.3.4.2), encoded by HHS_RS00845.
- ATP + UDP <=> ADP + UTP in the cytosol. ATP:UDP phosphotransferase (EC 2.7.4.6), encoded by HHS_RS02070.
- PRPP + Orotate => PPi + H+ + Orotidylic acid in the cytosol. Orotidine-5'-phosphate:diphosphate phospho-alpha-D-ribosyl-transferase (EC 2.4.2.10), encoded by HHS_RS00455.
- H+ + Orotidylic acid => CO2 + UMP in the cytosol. orotidine-5'-phosphate carboxy-lyase (UMP-forming) (EC 4.1.1.23), encoded by HHS_RS03190.
- ATP + H+ + UMP => ADP + UDP in the cytosol. ATP:UMP phosphotransferase (EC 2.7.4.14, 2.7.4.22, 2.7.4.4), no gene assigned.
- H2O + S-Dihydroorotate <=> H+ + N-Carbamoyl-L-aspartate in the cytosol. (S)-Dihydroorotate amidohydrolase (EC 3.5.2.3), encoded by HHS_RS03520.
- ITP + Cytidine <=> CMP + H+ + IDP in the cytosol. ITP:cytidine 5'-phosphotransferase (EC 2.7.1.48), encoded by HHS_RS03655.
- H2O + 2 ATP + L-Glutamine + H2CO3 => 2 ADP + Phosphate + L-Glutamate + 2 H+ + Carbamoylphosphate in the cytosol. hydrogen-carbonate:L-glutamine amido-ligase (ADP-forming, carbamate-phosphorylating) (EC 6.3.5.5), encoded by HHS_RS02510 and HHS_RS02515.
- L-Aspartate + Carbamoylphosphate => Phosphate + H+ + N-Carbamoyl-L-aspartate in the cytosol. Carbamoyl-phosphate:L-aspartate carbamoyltransferase (EC 2.1.3.2), encoded by HHS_RS01960 or HHS_RS01955.
- Phosphate + Deoxyuridine <=> Uracil + deoxyribose-1-phosphate in the cytosol. deoxyuridine:orthophosphate 2-deoxy-D-ribosyltransferase (EC 2.4.2.1, 2.4.2.23, 2.4.2.3), encoded by HHS_RS01695.
- Uracil + ribose-5-phosphate => H2O + Pseudouridine 5'-phosphate in the cytosol. uracil hydro-lyase (adding D-ribose 5-phosphate;pseudouridine-5'-phosphate-forming) (EC 3.2.-.-, 4.2.1.70), encoded by HHS_RS02710 or (HHS_RS03505 and HHS_RS01015).

Genes: HHS_RS03655, HHS_RS02070, HHS_RS03190, HHS_RS00455, HHS_RS03520, HHS_RS02710, HHS_RS03505, HHS_RS01015, HHS_RS00845, HHS_RS01960, HHS_RS01955, HHS_RS02860, HHS_RS02510, HHS_RS02515, HHS_RS02805, HHS_RS02810, HHS_RS01695, HHS_RS00460, HHS_RS03465, HHS_RS03690, HHS_RS00795